Pathway: Amino sugar and nucleotide sugar metabolism - Helobdella robusta
KEGG pathway hro00520
Organism: Helobdella robusta (Eukaryotes > Animals > other Protostomes > Annelids)
Projected from a reference pathway through KEGG orthologs, so not all of it need apply to this organism.
Class: Metabolism > Glycan biosynthesis and metabolism

UDP-GlcNAc biosynthesis, eukaryotes, Fru-6P => UDP-GlcNAc (module M00892, complete in this genome):
(1) D-Fructose 6-phosphate => D-Glucosamine 6-phosphate. L-Glutamine + D-Fructose 6-phosphate <=> L-Glutamate + D-Glucosamine 6-phosphate (R00768, EC 2.6.1.16). Catalysed by glutamine---fructose-6-phosphate transaminase (isomerizing): HELRODRAFT_113902, HELRODRAFT_62071.
(2) D-Glucosamine 6-phosphate => N-Acetyl-D-glucosamine 6-phosphate. Acetyl-CoA + D-Glucosamine 6-phosphate <=> CoA + N-Acetyl-D-glucosamine 6-phosphate (R02058, EC 2.3.1.4). Catalysed by glucosamine-phosphate N-acetyltransferase: HELRODRAFT_68685.
(3) N-Acetyl-D-glucosamine 6-phosphate <=> N-Acetyl-alpha-D-glucosamine 1-phosphate (R08193, EC 5.4.2.3). Catalysed by phosphoacetylglucosamine mutase: HELRODRAFT_86945.
(4) N-Acetyl-alpha-D-glucosamine 1-phosphate => UDP-N-acetyl-alpha-D-glucosamine. UTP + N-Acetyl-alpha-D-glucosamine 1-phosphate <=> Diphosphate + UDP-N-acetyl-alpha-D-glucosamine (R00416, EC 2.7.7.23). Catalysed by UDP-N-acetylglucosamine/UDP-N-acetylgalactosamine diphosphorylase: HELRODRAFT_184865.

UDP-Glc biosynthesis, Glc => UDP-Glc (module M00549, complete in this genome):
(1) alpha-D-Glucose => alpha-D-Glucose 6-phosphate. ATP + alpha-D-Glucose <=> ADP + alpha-D-Glucose 6-phosphate (R01786, EC 2.7.1.1). Catalysed by hexokinase: HELRODRAFT_105497.
(2) alpha-D-Glucose 6-phosphate <=> D-Glucose 1-phosphate. D-Glucose 1-phosphate <=> alpha-D-Glucose 6-phosphate (R00959, EC 5.4.2.2). Catalysed by phosphoglucomutase: HELRODRAFT_186861; phosphoglucomutase / phosphopentomutase: HELRODRAFT_104891.
(3) D-Glucose 1-phosphate <=> UDP-glucose. UTP + D-Glucose 1-phosphate <=> Diphosphate + UDP-glucose (R00289, EC 2.7.7.9). Catalysed by UTP--glucose-1-phosphate uridylyltransferase: HELRODRAFT_186577.

GDP-Man biosynthesis, Man => GDP-Man (module M01015, complete in this genome):
(1) D-Mannose => D-Mannose 6-phosphate. ATP + D-Mannose <=> ADP + D-Mannose 6-phosphate (R01326, EC 2.7.1.1). Catalysed by hexokinase: HELRODRAFT_105497.
(2) D-Mannose 6-phosphate <=> D-Mannose 1-phosphate (R01818, EC 5.4.2.8). Catalysed by phosphomannomutase: HELRODRAFT_157435.
(3) D-Mannose 1-phosphate <=> GDP-mannose. GTP + D-Mannose 1-phosphate <=> Diphosphate + GDP-mannose (R00885, EC 2.7.7.13). Catalysed by mannose-1-phosphate guanylyltransferase: HELRODRAFT_106916, HELRODRAFT_185698.

UDP-Gal biosynthesis, Gal => UDP-Gal (module M00554, complete in this genome):
(1) alpha-D-Galactose => alpha-D-Galactose 1-phosphate. ATP + alpha-D-Galactose <=> ADP + alpha-D-Galactose 1-phosphate (R01092, EC 2.7.1.6). Catalysed by galactokinase: HELRODRAFT_83158.
(2) alpha-D-Galactose 1-phosphate <=> UDP-alpha-D-galactose. UDP-glucose + alpha-D-Galactose 1-phosphate <=> D-Glucose 1-phosphate + UDP-alpha-D-galactose (R00955, EC 2.7.7.12). Catalysed by UDPglucose--hexose-1-phosphate uridylyltransferase: HELRODRAFT_190320.

GDP-L-Fuc biosynthesis, L-Fuc => GDP-L-Fuc (module M01001, complete in this genome):
(1) L-Fucose => L-Fucose 1-phosphate. ATP + L-Fucose <=> ADP + L-Fucose 1-phosphate (R03161, EC 2.7.1.52). Catalysed by fucokinase: HELRODRAFT_181660.
(2) L-Fucose 1-phosphate <=> GDP-L-fucose. GTP + L-Fucose 1-phosphate <=> Diphosphate + GDP-L-fucose (R01951, EC 2.7.7.30). Catalysed by fucose-1-phosphate guanylyltransferase: HELRODRAFT_67205.

UDP-Xyl/L-Ara biosynthesis, UDP-Glc => UDP-Xyl => UDP-L-Ala (module M00997, partly present):
(1) UDP-glucose => UDP-glucuronate. UDP-glucose + H2O + 2 NAD+ <=> UDP-glucuronate + 2 NADH + 2 H+ (R00286, EC 1.1.1.22). Catalysed by UDPglucose 6-dehydrogenase: HELRODRAFT_90436.
(2) UDP-glucuronate => UDP-D-xylose. UDP-glucuronate <=> UDP-D-xylose + CO2 (R01384, EC 4.1.1.35). Catalysed by UDP-glucuronate decarboxylase: HELRODRAFT_191267, HELRODRAFT_75405.
(3) UDP-D-xylose <=> UDP-L-arabinose. Reaction R01473. No gene is listed for this step.

Further reactions:
- N-Acetyl-alpha-D-galactosamine 1-phosphate <=> UDP-N-acetyl-D-galactosamine. UTP + N-Acetyl-alpha-D-galactosamine 1-phosphate <=> Diphosphate + UDP-N-acetyl-D-galactosamine (R10183, EC 2.7.7.83). Catalysed by UDP-N-acetylglucosamine/UDP-N-acetylgalactosamine diphosphorylase: HELRODRAFT_184865.
- N-Acetyl-D-glucosamine => N-Acetyl-D-glucosamine 6-phosphate. ATP + N-Acetyl-D-glucosamine <=> ADP + N-Acetyl-D-glucosamine 6-phosphate (R01201, EC 2.7.1.59). Catalysed by N-acetylglucosamine kinase: HELRODRAFT_186296.
- D-Fructose 6-phosphate <=> D-Mannose 6-phosphate. D-Mannose 6-phosphate <=> D-Fructose 6-phosphate (R00772, EC 5.3.1.8). Catalysed by mannose-6-phosphate isomerase: HELRODRAFT_166495.
- UDP-glucose <=> UDP-alpha-D-galactose (R00291, EC 5.1.3.2). Catalysed by UDP-glucose 4-epimerase: HELRODRAFT_157807.
- D-Glucosamine 6-phosphate => D-Fructose 6-phosphate. D-Glucosamine 6-phosphate + H2O <=> D-Fructose 6-phosphate + Ammonia (R00765, EC 3.5.99.6). Catalysed by glucosamine-6-phosphate deaminase: HELRODRAFT_186549.
- UDP-N-acetyl-alpha-D-glucosamine => Chitin. UDP-N-acetyl-alpha-D-glucosamine + Chitin <=> UDP + Chitin (R02335, EC 2.4.1.16). Catalysed by chitin synthase: HELRODRAFT_76186.
- Chitin => N-Acetyl-D-glucosamine. Chitin + H2O <=> N-Acetyl-D-glucosamine + Chitin (R01206, EC 3.2.1.14). Catalysed by chitinase: HELRODRAFT_173643, HELRODRAFT_80436, HELRODRAFT_80604.
- N-Acetyl-D-glucosamine 6-phosphate => D-Glucosamine 6-phosphate. N-Acetyl-D-glucosamine 6-phosphate + H2O <=> D-Glucosamine 6-phosphate + Acetate (R02059, EC 3.5.1.25). Catalysed by N-acetylglucosamine-6-phosphate deacetylase: HELRODRAFT_116040.
- D-Glucosamine => D-Glucosamine 6-phosphate. ATP + D-Glucosamine <=> ADP + D-Glucosamine 6-phosphate (R01961, EC 2.7.1.1). Catalysed by hexokinase: HELRODRAFT_105497.
- Chitin => Chitobiose. Chitin + H2O <=> Chitobiose + Chitin (R02334, EC 3.2.1.14). Catalysed by chitinase: HELRODRAFT_173643, HELRODRAFT_80436, HELRODRAFT_80604.
- Chitobiose => N-Acetyl-D-glucosamine. Chitobiose + H2O <=> 2 N-Acetyl-D-glucosamine (R00022, EC 3.2.1.52). Catalysed by hexosaminidase: HELRODRAFT_139996, HELRODRAFT_182385, HELRODRAFT_192733, HELRODRAFT_193429.
- alpha-D-Glucose 6-phosphate <=> beta-D-Fructose 6-phosphate (R02740, EC 5.3.1.9). Catalysed by glucose-6-phosphate isomerase: HELRODRAFT_109256.
- alpha-D-Glucose 6-phosphate <=> D-Fructose 6-phosphate (R13199, EC 5.3.1.9). Catalysed by glucose-6-phosphate isomerase: HELRODRAFT_109256.
- D-Fructose => D-Fructose 6-phosphate. ATP + D-Fructose <=> ADP + D-Fructose 6-phosphate (R00760, EC 2.7.1.1). Catalysed by hexokinase: HELRODRAFT_105497.
- N-Acetyl-D-galactosamine => N-Acetyl-alpha-D-galactosamine 1-phosphate. N-Acetyl-D-galactosamine + ATP <=> N-Acetyl-alpha-D-galactosamine 1-phosphate + ADP (R08967, EC 2.7.1.157). Catalysed by N-acetylgalactosamine kinase: HELRODRAFT_171000.

Modules complete in this genome:
- UDP-Glc biosynthesis, Glc => UDP-Glc (M00549)
- UDP-Gal biosynthesis, Gal => UDP-Gal (M00554)
- UDP-GlcNAc biosynthesis, eukaryotes, Fru-6P => UDP-GlcNAc (M00892)
- UDP-GlcNAc biosynthesis, GlcNAc => UDP-GlcNAc (M01003)
- GDP-Man biosynthesis, Man => GDP-Man (M01015)
- GDP-L-Fuc biosynthesis, L-Fuc => GDP-L-Fuc (M01001)
- GDP-Man biosynthesis, Fru-6P => GDP-Man (M01000)
